Organism: Fusarium proliferatum ET1. Proteins placed by automatic annotation (unreviewed entries).

Other members. Genes: FPRO_05637 (A0A1L7VEU9), FPRO_13187 (A0A1L7W4F3), FPRO_12979 (A0A1L7W6W8)

Pathway: selenocysteinyl-tRNA(Sec) biosynthesis (aminoacyl-trna biosynthesis) in Fusarium proliferatum ET1.
